Biotin biosynthesis in Aurantimonas aggregata

Class: Cofactor biosynthesis. Proteins placed by automatic annotation (unreviewed entries).

Sub-pathway: biotin from 7,8-diaminononanoate
Step 1 of 2: dethiobiotin synthase (EC 6.3.3.3). Genes: bioD (GTW51_22705, A0A6L9MNL8)
  (7R,8S)-7,8-diammoniononanoate + CO2 + ATP = (4R,5S)-dethiobiotin + ADP + phosphate + 3 H(+) [RHEA:15805]
